L-histidine biosynthesis in Cryoendolithus antarcticus

Class: Amino-acid biosynthesis. Proteins placed by automatic annotation (unreviewed entries).

Sub-pathway: L-histidine from 5-phospho-alpha-D-ribose 1-diphosphate
Step 1 of 9: ATP phosphoribosyltransferase (EC 2.4.2.17). Genes: B0A48_07260 (A0A1V8T825), B0A48_05990 (A0A1V8TCI3)
  1-(5-phospho-beta-D-ribosyl)-ATP + diphosphate = 5-phospho-alpha-D-ribose 1-diphosphate + ATP [RHEA:18473]
Step 3 of 9: phosphoribosyl-AMP cyclohydrolase (EC 3.5.4.19); phosphoribosyl-ATP diphosphatase (EC 3.6.1.31); histidinol dehydrogenase (EC 1.1.1.23). Genes: B0A48_12353 (A0A1V8SS26), B0A48_03509 (A0A1V8TKN4)
  1-(5-phospho-beta-D-ribosyl)-5'-AMP + H2O = 1-(5-phospho-beta-D-ribosyl)-5-[(5-phospho-beta-D-ribosylamino)methylideneamino]imidazole-4-carboxamide [RHEA:20049]
  1-(5-phospho-beta-D-ribosyl)-ATP + H2O = 1-(5-phospho-beta-D-ribosyl)-5'-AMP + diphosphate + H(+) [RHEA:22828]
  L-histidinol + 2 NAD(+) + H2O = L-histidine + 2 NADH + 3 H(+) [RHEA:20641]
Step 4 of 9: 1-(5-phosphoribosyl)-5-[(5-phosphoribosylamino)methylideneamino]imidazole-4-carboxamide isomerase (EC 5.3.1.16). Genes: B0A48_10346 (A0A1V8SXB5), B0A48_09525 (A0A1V8SZK9)
  1-(5-phospho-beta-D-ribosyl)-5-[(5-phospho-beta-D-ribosylamino)methylideneamino]imidazole-4-carboxamide = 5-[(5-phospho-1-deoxy-D-ribulos-1-ylimino)methylamino]-1-(5-phospho-beta-D-ribosyl)imidazole-4-carboxamide [RHEA:15469]
Step 5 of 9: imidazole glycerol-phosphate synthase (EC 4.3.2.10); glutaminase (EC 3.5.1.2). Genes: B0A48_14596 (A0A1V8SKY7), B0A48_10667 (A0A1V8SY66)
  5-[(5-phospho-1-deoxy-D-ribulos-1-ylimino)methylamino]-1-(5-phospho-beta-D-ribosyl)imidazole-4-carboxamide + L-glutamine = D-erythro-1-(imidazol-4-yl)glycerol 3-phosphate + 5-amino-1-(5-phospho-beta-D-ribosyl)imidazole-4-carboxamide + L-glutamate + H(+) [RHEA:24793]
  L-glutamine + H2O = L-glutamate + NH4(+) [RHEA:15889]
Step 6 of 9: imidazoleglycerol-phosphate dehydratase (EC 4.2.1.19). Genes: B0A48_10333 (A0A1V8SXG8), B0A48_09512 (A0A1V8SZT3)
  D-erythro-1-(imidazol-4-yl)glycerol 3-phosphate = 3-(imidazol-4-yl)-2-oxopropyl phosphate + H2O [RHEA:11040]
Step 8 of 9: histidinol-phosphatase (EC 3.1.3.15). Genes: B0A48_07319 (A0A1V8T8V8), B0A48_05839 (A0A1V8TC31)
  L-histidinol phosphate + H2O = L-histidinol + phosphate [RHEA:14465]
